Adenosylcobalamin biosynthesis in Williamsia sterculiae

Class: Cofactor biosynthesis. Proteins placed by automatic annotation (unreviewed entries).

Sub-pathway: cob(II)yrinate a,c-diamide from precorrin-2 (aerobic route)
Step 9 of 10: hydrogenobyrinic acid a,c-diamide synthase (glutamine-hydrolyzing) (EC 6.3.5.9). Genes: cobB (SAMN05445060_2675, A0A1N7GDZ9)
  hydrogenobyrinate + 2 L-glutamine + 2 ATP + 2 H2O = hydrogenobyrinate a,c-diamide + 2 L-glutamate + 2 ADP + 2 phosphate + 2 H(+) [RHEA:12544]

Sub-pathway: adenosylcobalamin from cob(II)yrinate a,c-diamide
Step 2 of 7: corrinoid adenosyltransferase (EC 2.5.1.17). Genes: SAMN05445060_1131 (A0A1N7E341)
  2 cob(II)yrinate a,c diamide + reduced [electron-transfer flavoprotein] + 2 ATP = 2 adenosylcob(III)yrinate a,c-diamide + 2 triphosphate + oxidized [electron-transfer flavoprotein] + 3 H(+) [RHEA:11528]
  2 cob(II)alamin + reduced [electron-transfer flavoprotein] + 2 ATP = 2 adenosylcob(III)alamin + 2 triphosphate + oxidized [electron-transfer flavoprotein] + 3 H(+) [RHEA:28671]
Step 7 of 7: adenosylcobinamide-GDP ribazoletransferase (EC 2.7.8.26). Genes: cobS (SAMN05445060_2667, A0A1N7GAU8)
  alpha-ribazole + adenosylcob(III)inamide-GDP = adenosylcob(III)alamin + GMP + H(+) [RHEA:16049]
  alpha-ribazole 5'-phosphate + adenosylcob(III)inamide-GDP = adenosylcob(III)alamin 5'-phosphate + GMP + H(+) [RHEA:23560]

Not placed at a step:
Member: nicotinate-nucleotide--dimethylbenzimidazole phosphoribosyltransferase (EC 2.4.2.21). Genes: cobT (SAMN05445060_2668, A0A1N7GAV5)
  5,6-dimethylbenzimidazole + nicotinate beta-D-ribonucleotide = alpha-ribazole 5'-phosphate + nicotinate + H(+) [RHEA:11196]
Other members. Genes: SAMN05445060_1499 (A0A1N7ENH2), SAMN05445060_1500 (A0A1N7ENL8), SAMN05445060_1502 (A0A1N7ENM0), SAMN05445060_1501 (A0A1N7ENM8), SAMN05445060_1498 (A0A1N7ENY9), cobD (SAMN05445060_2614, A0A1N7G946), cobQ (SAMN05445060_2685, A0A1N7GEJ9)
